Organism: Streptomyces lonarensis. Proteins placed by automatic annotation (unreviewed entries).

Sub-pathway: D-ribose 5-phosphate from beta-D-ribopyranose
Step 2 of 2: ribokinase (EC 2.7.1.15). Genes: rbsK (HCN56_10805, A0A7X6D0Y2), rbsK (HCN56_07265, A0A7X6HYA2)
  D-ribose + ATP = D-ribose 5-phosphate + ADP + H(+) [RHEA:13697]

Pathway: D-ribose degradation (carbohydrate metabolism) in Streptomyces lonarensis.
